One subsystem of EMBL GEMs Vibrio pacinii DSM 19139, a genome-scale metabolic model of Vibrio pacinii DSM 19139: 13 reactions and 17 genes.
The model file names no subsystems; reactions are grouped by the subsystem or pathway that their identifiers have in BiGG, VMH, KEGG or MetaCyc, so a group may be only a fragment of its pathway.

- L-Aspartate + ATP ⇌ 4-Phospho-L-aspartate + ADP in the cytosol. Aspartate kinase (EC 2.7.2.4), encoded by WP_038174212.1 or WP_038175276.1 or WP_038175354.1 or WP_038175959.1 or WP_051686509.1.
- L-Aspartate 4-semialdehyde + NADP+ + Phosphate ⇌ 4-Phospho-L-aspartate + H+ + NADPH in the cytosol. Aspartate-semialdehyde dehydrogenase (EC 1.2.1.11), encoded by WP_038172965.1 or WP_038177056.1.
- L-Allo-threonine + NADP+ ⇌ L-2-Amino-3-oxobutanoate + H+ + NADPH in the cytosol. L-allo-threonine dehydrogenase (EC 1.1.1.381), no gene assigned.
- L-Homoserine + NADP+ ⇌ L-Aspartate 4-semialdehyde + H+ + NADPH in the cytosol. Homoserine dehydrogenase (NADPH) (EC 1.1.1.3), encoded by WP_038174212.1 or WP_038175959.1.
- L-Aspartate 4-semialdehyde + Pyruvate → 2,3-Dihydrodipicolinate + H+ + 2 H2O in the cytosol. Dihydrodipicolinate synthase, encoded by WP_038173022.1 or WP_038173160.1.
- 2,3-Dihydrodipicolinate + H+ + NADPH → NADP+ + 2,3,4,5-Tetrahydrodipicolinate in the cytosol. Dihydrodipicolinate reductase (NADPH) (EC 1.3.1.26), encoded by WP_038174111.1.
- H2O + Succinyl-CoA + 2,3,4,5-Tetrahydrodipicolinate → CoA + N-Succinyl-2-L-amino-6-oxoheptanedioate in the cytosol. Tetrahydrodipicolinate succinylase (EC 2.3.1.117), encoded by WP_038174972.1.
- 2-Oxoglutarate + N-Succinyl-LL-2,6-diaminoheptanedioate ⇌ L-Glutamate + N-Succinyl-2-L-amino-6-oxoheptanedioate in the cytosol. Succinyldiaminopimelate transaminase (EC 2.6.1.17), encoded by WP_038175139.1.
- ATP + L-Homoserine → ADP + H+ + O-Phospho-L-homoserine in the cytosol. Homoserine kinase (EC 2.7.1.39), encoded by WP_038174292.1.
- H2O + O-Phospho-L-homoserine → Phosphate + L-Threonine in the cytosol. Threonine synthase (EC 4.2.3.1), encoded by WP_038174211.1.
- H2O + N-Succinyl-LL-2,6-diaminoheptanedioate → LL-2,6-Diaminoheptanedioate + Succinate in the cytosol. Succinyl-diaminopimelate desuccinylase (EC 3.5.1.18), encoded by WP_038177128.1.
- LL-2,6-Diaminoheptanedioate ⇌ Meso-2,6-Diaminoheptanedioate in the cytosol. Diaminopimelate epimerase (EC 5.1.1.7), encoded by WP_038175734.1.
- Meso-2,6-Diaminoheptanedioate + H+ → CO2 + L-Lysine in the cytosol. Diaminopimelate decarboxylase (EC 4.1.1.20), encoded by WP_038175736.1.

Subsystem: Threonine and Lysine Metabolism